Fatty acid beta-oxidation in Oceanobacillus oncorhynchi

Class: Lipid metabolism. Proteins placed by automatic annotation (unreviewed entries).

Member: 3-hydroxyacyl-CoA dehydrogenase (EC 1.1.1.35). Genes: fadN (BN997_01239, A0A0A1MNR7)
  a (3S)-3-hydroxyacyl-CoA + NAD(+) = a 3-oxoacyl-CoA + NADH + H(+) [RHEA:22432]
